UMP biosynthesis via de novo pathway in Manganibacter manganicus

Class: Pyrimidine metabolism. Proteins placed by automatic annotation (unreviewed entries).

Sub-pathway: (S)-dihydroorotate from bicarbonate
Step 1 of 3: carbamoyl-phosphate synthase (glutamine-hydrolyzing) (EC 6.3.5.5); glutaminase (EC 3.5.1.2). Genes: carA (BFN67_12080, A0A1V8RUP5)
  hydrogencarbonate + L-glutamine + 2 ATP + H2O = carbamoyl phosphate + L-glutamate + 2 ADP + phosphate + 2 H(+) [RHEA:18633]
  L-glutamine + H2O = L-glutamate + NH4(+) [RHEA:15889]
Step 1 of 3: carbamoyl-phosphate synthase (glutamine-hydrolyzing) (EC 6.3.5.5); carbamoyl-phosphate synthase (ammonia) (EC 6.3.4.16). Genes: carB (BFN67_12020, A0A1V8RUZ7)
  hydrogencarbonate + L-glutamine + 2 ATP + H2O = carbamoyl phosphate + L-glutamate + 2 ADP + phosphate + 2 H(+) [RHEA:18633]
  hydrogencarbonate + NH4(+) + 2 ATP = carbamoyl phosphate + 2 ADP + phosphate + 2 H(+) [RHEA:18029]
Step 2 of 3: aspartate carbamoyltransferase (EC 2.1.3.2). Genes: pyrB (BFN67_09465, A0A1V8RJ35)
  carbamoyl phosphate + L-aspartate = N-carbamoyl-L-aspartate + phosphate + H(+) [RHEA:20013]

Sub-pathway: orotate from (S)-dihydroorotate (quinone route)
Step 1 of 1: dihydroorotate dehydrogenase (quinone) (EC 1.3.5.2). Genes: pyrD (BFN67_07040, A0A1V8RKC8)
  (S)-dihydroorotate + a quinone = orotate + a quinol [RHEA:30187]

Sub-pathway: UMP from orotate
Step 1 of 2: orotate phosphoribosyltransferase (EC 2.4.2.10). Genes: pyrE (BFN67_08050, A0A1V8RKD0)
  orotidine 5'-phosphate + diphosphate = orotate + 5-phospho-alpha-D-ribose 1-diphosphate [RHEA:10380]
Step 2 of 2: orotidine-5'-phosphate decarboxylase (EC 4.1.1.23). Genes: pyrF (BFN67_14870, A0A1V8RTC9)
  orotidine 5'-phosphate + H(+) = UMP + CO2 [RHEA:11596]
